Pentose phosphate pathway in Methanocorpusculum labreanum Z

Genome GCF_000015765.1 (Euryarchaeota); 1 of 8 orthologous groups present.

- RpiA, Ribose 5-phosphate isomerase A (COG0120; EC 5.3.1.6): MLAB_RS01855 (WP_011832732.1, 222 aa)
Not found in this genome: Zwf (COG0364), Pgl (COG0363), Gnd (COG0362), Rpe (COG0036), RpiB (COG0698), TktA (COG0021), TalB (COG0176)
